# Naphthalene degradation - Neorhizobium petrolearium
KEGG pathway npm00626
Organism: Neorhizobium petrolearium (Prokaryotes > Bacteria > Alphaproteobacteria > Neorhizobium)
Genes are placed on KEGG's reference pathway by orthology. The organism may not use every step.
Class: Metabolism > Xenobiotics biodegradation and metabolism

[Reactions]
- 2-Hydroxychromene-2-carboxylate => trans-o-Hydroxybenzylidenepyruvate. trans-o-Hydroxybenzylidenepyruvate <=> 2-Hydroxychromene-2-carboxylate (R05137, EC 5.99.1.4). Catalysed by 2-hydroxychromene-2-carboxylate isomerase: QEO92_31585.
- trans-o-Hydroxybenzylidenepyruvate => Salicylaldehyde. Salicylaldehyde + Pyruvate <=> trans-o-Hydroxybenzylidenepyruvate + H2O (R05136, EC 4.1.2.45). Catalysed by trans-o-hydroxybenzylidenepyruvate hydratase-aldolase: QEO92_31580.
- 1-Hydroxymethylnaphthalene => 1-Naphthaldehyde. 1-Hydroxymethylnaphthalene + NAD+ <=> 1-Naphthaldehyde + NADH + H+ (R06917, EC 1.1.1.1). Catalysed by alcohol dehydrogenase: QEO92_12170, QEO92_19465; S-(hydroxymethyl)glutathione dehydrogenase / alcohol dehydrogenase: QEO92_10215; alcohol dehydrogenase, propanol-preferring: adhP (QEO92_10910), QEO92_24535.
- (2-Naphthyl)methanol => 2-Naphthaldehyde. (2-Naphthyl)methanol + NAD+ <=> 2-Naphthaldehyde + NADH + H+ (R06927, EC 1.1.1.1). Catalysed by alcohol dehydrogenase: QEO92_12170, QEO92_19465; S-(hydroxymethyl)glutathione dehydrogenase / alcohol dehydrogenase: QEO92_10215; alcohol dehydrogenase, propanol-preferring: adhP, QEO92_24535.

[Compounds on the reference map, across all species]
Catechol; Succinyl-CoA; 2,5-Dihydroxybenzoate; Salicylate; Naphthalene; (2-Naphthyl)methanol; 2,3-Dihydroxytoluene; Naphthalene-1,2-diol; 1-Hydroxy-2-naphthoate; cis-1,2-Dihydronaphthalene-1,2-diol; Salicylaldehyde; trans-o-Hydroxybenzylidenepyruvate; 2-Hydroxychromene-2-carboxylate; 4-Methylcatechol; 1-Methylnaphthalene; cis-1,2-Dihydroxy-1,2-dihydro-8-methylnaphthalene; 1,2-Dihydroxy-8-methylnaphthalene; 2-Hydroxy-8-methylchromene-2-carboxylate; 2-Hydroxy-3-methylbenzalpyruvate; 3-Methylsalicylaldehyde; 3-Methylsalicylate; 1-Hydroxymethylnaphthalene; 1-Naphthaldehyde; 1-Naphthoic acid; cis-1,2-Dihydroxy-1,2-dihydro-8-carboxynaphthalene; 1,2-Dihydroxy-8-carboxynaphthalene; 2-Carboxy-2-hydroxy-8-carboxychromene; 2-Hydroxy-3-carboxybenzalpyruvate; 3-Formylsalicylic acid; 2-Hydroxyisophthalic acid; 2-Methylnaphthalene; 2-Naphthaldehyde; 4-Formylsalicylic acid; 2-Naphthoic acid; cis-1,2-Dihydroxy-1,2-dihydro-7-methylnaphthalene; 4-Methylsalicylate; cis-1,2-Dihydroxy-1,2-dihydro-7-hydroxymethylnaphthalene; 1,2-Dihydroxy-7-hydroxymethylnaphthalene; 2-Hydroxy-7-hydroxymethylchromene-2-carboxylate; 2-Hydroxy-4-hydroxymethylbenzalpyruvate; 4-Hydroxymethylsalicylaldehyde; 4-Hydroxymethylsalicylate; 4-Hydroxymethylcatechol; 5,6,7,8-Tetrahydro-2-naphthoic acid; cis-2-Carboxycyclohexyl-acetic acid; Decahydro-2-naphthoic acid; Tetralin; 2-Naphtylmethylsuccinic acid; Naphthyl-2-methyl-succinyl-CoA; Naphthyl-2-methylene-succinyl-CoA; Naphthyl-2-hydroxymethyl-succinyl CoA; Naphthyl-2-oxomethyl-succinyl-CoA; 2-Naphthoyl-CoA; 1,6-Naphthalenedisulfonic acid; 2,6-Naphthalenedisulfonic acid; 1,2-Dihydroxynaphthalene-6-sulfonate; (Z)-4-(2-Hydroxy-5-sulfonatophenyl)-2-oxo-3-butenoate; 5-Sulfosalicylate; 1-Naphthalenesulfonic acid; 2-Naphthalenesulfonic acid

[Related pathways]
- Tyrosine metabolism; Benzoate degradation; Xylene degradation
